L-methionine biosynthesis via de novo pathway in Mucilaginibacter oryzae

Class: Amino-acid biosynthesis. Proteins placed by automatic annotation (unreviewed entries).

Sub-pathway: L-homoserine from L-aspartate
Step 1 of 3: aspartate kinase (EC 2.7.2.4). Genes: LX99_00533 (A0A316HFR9), LX99_00575 (A0A316HJ90)
  L-aspartate + ATP = 4-phospho-L-aspartate + ADP [RHEA:23776]
Step 1 of 3: aspartate kinase (EC 2.7.2.4); homoserine dehydrogenase (EC 1.1.1.3). Genes: LX99_04896 (A0A316GV84)
  L-aspartate + ATP = 4-phospho-L-aspartate + ADP [RHEA:23776]
  L-homoserine + NAD(+) = L-aspartate 4-semialdehyde + NADH + H(+) [RHEA:15757]
  L-homoserine + NADP(+) = L-aspartate 4-semialdehyde + NADPH + H(+) [RHEA:15761]
Step 2 of 3: aspartate-semialdehyde dehydrogenase (EC 1.2.1.11). Genes: asd (LX99_02778, A0A316HC85)
  L-aspartate 4-semialdehyde + phosphate + NADP(+) = 4-phospho-L-aspartate + NADPH + H(+) [RHEA:24284]
Step 3 of 3: homoserine dehydrogenase (EC 1.1.1.3). Genes: LX99_01480 (A0A316HEV5)
  L-homoserine + NADP(+) = L-aspartate 4-semialdehyde + NADPH + H(+) [RHEA:15761]

Sub-pathway: L-methionine from L-homocysteine (MetE route)
Step 1 of 1: 5-methyltetrahydropteroyltriglutamate--homocysteine S-methyltransferase (EC 2.1.1.14). Genes: metE (LX99_04964, A0A316GSP7)
  5-methyltetrahydropteroyltri-L-glutamate + L-homocysteine = tetrahydropteroyltri-L-glutamate + L-methionine [RHEA:21196]

Sub-pathway: L-methionine from L-homocysteine (MetH route)
Step 1 of 1: methionine synthase (EC 2.1.1.13). Genes: LX99_04902 (A0A316GXN3)
  (6S)-5-methyl-5,6,7,8-tetrahydrofolate + L-homocysteine = (6S)-5,6,7,8-tetrahydrofolate + L-methionine [RHEA:11172]

Sub-pathway: O-acetyl-L-homoserine from L-homoserine
Step 1 of 1: homoserine O-acetyltransferase (EC 2.3.1.31). Genes: metXA (LX99_01481, A0A316HF45)
  L-homoserine + acetyl-CoA = O-acetyl-L-homoserine + CoA [RHEA:13701]
